1-deoxy-D-xylulose 5-phosphate biosynthesis in Bacillus swezeyi

Class: Metabolic intermediate biosynthesis. Proteins placed by automatic annotation (unreviewed entries).

Sub-pathway: 1-deoxy-D-xylulose 5-phosphate from D-glyceraldehyde 3-phosphate and pyruvate
Step 1 of 1: 1-deoxy-D-xylulose-5-phosphate synthase (EC 2.2.1.7). Genes: dxs (BW143_19410, A0A1R1RUK1)
  D-glyceraldehyde 3-phosphate + pyruvate + H(+) = 1-deoxy-D-xylulose 5-phosphate + CO2 [RHEA:12605]
